MapMan bin: Cell cycle organisation > mitosis and meiosis > meiotic recombination > meiotic crossover > class II interference-insensitive crossover pathway > MUS81-dependent pathway > MUS81-EME1 Holliday junction cleavage heterodimer
Species: Lotus japonicus
Database: MapMan bin assignment (PLAZA 5.0)
Identifier: 13.3.5.5.2.1.1
Parent bin: Cell cycle organisation > mitosis and meiosis > meiotic recombination > meiotic crossover > class II interference-insensitive crossover pathway > MUS81-dependent pathway
Child terms with annotated genes: Cell cycle organisation > mitosis and meiosis > meiotic recombination > meiotic crossover > class II interference-insensitive crossover pathway > MUS81-dependent pathway > MUS81-EME1 Holliday junction cleavage heterodimer > component MUS81 (1); Cell cycle organisation > mitosis and meiosis > meiotic recombination > meiotic crossover > class II interference-insensitive crossover pathway > MUS81-dependent pathway > MUS81-EME1 Holliday junction cleavage heterodimer > component EME1 (1)

Cell cycle organisation > mitosis and meiosis > meiotic recombination > meiotic crossover > class II interference-insensitive crossover pathway > MUS81-dependent pathway > MUS81-EME1 Holliday junction cleavage heterodimer > component MUS81 (1):
- Lj3g0016020

Cell cycle organisation > mitosis and meiosis > meiotic recombination > meiotic crossover > class II interference-insensitive crossover pathway > MUS81-dependent pathway > MUS81-EME1 Holliday junction cleavage heterodimer > component EME1 (1):
- Lj4g0013346
